AGORA2 Eubacterium plexicaudatum ASF492: Thiamine metabolism
Organism: Eubacterium plexicaudatum ASF492
7 reactions and 11 genes.

reaction | equation | compartment | EC | gene rule | PMID
4-amino-5-hydroxymethyl-2-methylpyrimidine synthetase | 5-amino-1-(5-phospho-D-ribosyl)imidazole + H2O -> 4-Amino-5-hydroxymethyl-2-methylpyrimidine + glycolaldehyde + 0.5 O2 + phosphate | cytosol | - | C823_RS25600 | -
hydroxymethylpyrimidine kinase (ATP) | 4-Amino-5-hydroxymethyl-2-methylpyrimidine + ATP -> 4-Amino-2-methyl-5-phosphomethylpyrimidine + ADP + H+ | cytosol | 2.7.1.49 | C823_RS04250 | -
phosphomethylpyrimidine kinase | 4-Amino-2-methyl-5-phosphomethylpyrimidine + ATP -> 2-Methyl-4-amino-5-hydroxymethylpyrimidine diphosphate + ADP | cytosol | 2.7.4.7 | C823_RS04250 | -
thiamine-phosphate diphosphorylase | 2-Methyl-4-amino-5-hydroxymethylpyrimidine diphosphate + 4-Methyl-5-(2-phosphoethyl)-thiazole + H+ -> Diphosphate + Thiamin monophosphate | cytosol | 2.5.1.3 | C823_RS25590 | -
4-amino-2-methyl-5-phosphomethylpyrimidine synthetase | 5-amino-1-(5-phospho-D-ribosyl)imidazole + H2O + NAD+ -> 4-Amino-2-methyl-5-phosphomethylpyrimidine + 2 Formate + 3 H+ + NADH | cytosol | - | - | -
thiazole phosphate synthesis | ATP + L-cysteine + 1-deoxy-D-xylulose 5-phosphate + L-tyrosine -> 4-Hydroxy-benzyl alcohol + 4-Methyl-5-(2-phosphoethyl)-thiazole + L-alanine + AMP + CO2 + H2O + H+ + Diphosphate | cytosol | - | unknown gene and (C823_RS21600 or C823_RS20665) and C823_RS21045 and (C823_RS17810 or C823_RS04040 or C823_RS17190 or C823_RS28605) and unknown genes | -
Thiamin Pyrophosphokinase (Ec 2.7.6.2) | ATP + Thiamin -> AMP + H+ + Thiamine diphosphate | cytosol | 2.7.6.2 | C823_RS04400 | -

Genes: C823_RS25600, C823_RS04250, C823_RS21600, C823_RS20665, C823_RS21045, C823_RS17810, C823_RS04040, C823_RS17190, C823_RS28605, C823_RS04400, C823_RS25590